# Protein modification > glycosylation

Organism: Ananas comosus
Source: MapMan bin assignment (PLAZA 5.0)

Protein modification > glycosylation > N-linked glycosylation (54):
- Aco000159
- Aco000897
- Aco002283
- Aco004032
- Aco005622
- Aco006544
- Aco006894
- Aco009202
- Aco010981
- Aco011415
- Aco011808
- Aco012299
- Aco012306
- Aco015175
- Aco015536
- Aco017103
- Aco017959
- Aco018299
- Aco020445
- Aco020612
- Aco021857
- Aco025276
- Aco027262
- Aco027564
- Aco029369
- LOC109703472 (dolichyl-diphosphooligosaccharide--protein glycosyltransferase subunit 1B)
- LOC109703511 (UDP-N-acetylglucosamine transferase subunit ALG13 homolog)
- LOC109705885 (beta-1,3-galactosyltransferase GALT1)
- LOC109706762 (beta-(1,2)-xylosyltransferase)
- LOC109708841 (GDP-Man:Man(3)GlcNAc(2)-PP-Dol alpha-1,2-mannosyltransferase)
- LOC109709491 (glucosidase 2 subunit beta)
- LOC109712102 (mannosyl-oligosaccharide glucosidase GCS1)
- LOC109712582 (probable dolichyl-diphosphooligosaccharide--protein glycosyltransferase subunit 3)
- LOC109713213 (beta-hexosaminidase 2)
- LOC109714506 (probable dolichyl pyrophosphate Glc1Man9GlcNAc2 alpha-1,3-glucosyltransferase)
- LOC109718177 (UDP-glycosyltransferase TURAN)
- LOC109718673 (mannosyl-oligosaccharide 1,2-alpha-mannosidase MNS1-like)
- LOC109718724 (dolichyl-phosphate beta-glucosyltransferase)
- LOC109718897 (glycoprotein 3-alpha-L-fucosyltransferase A-like)
- LOC109719538 (dehydrodolichyl diphosphate synthase 2-like)
- LOC109720679 (dol-P-Man:Man(6)GlcNAc(2)-PP-Dol alpha-1,2-mannosyltransferase)
- LOC109720752 (probable glucan 1,3-alpha-glucosidase)
- LOC109720808 (dol-P-Glc:Glc(2)Man(9)GlcNAc(2)-PP-Dol alpha-1,2-glucosyltransferase)
- LOC109722708 (alpha-(1,4)-fucosyltransferase)
- LOC109722894 (beta-hexosaminidase 3)
- LOC109723561 (alpha-mannosidase 2)
- LOC109724455 (UDP-N-acetylglucosamine--dolichyl-phosphate N-acetylglucosaminephosphotransferase-like)
- LOC109724484 (probable dolichyl pyrophosphate Man9GlcNAc2 alpha-1,3-glucosyltransferase)
- LOC109725974 (glycoprotein 3-alpha-L-fucosyltransferase A-like)
- LOC109726286 (alpha-(1,4)-fucosyltransferase-like)
- LOC109727356 (dolichyl-diphosphooligosaccharide--protein glycosyltransferase subunit DAD1)
- LOC109728135 (alpha-1,3/1,6-mannosyltransferase ALG2-like)
- LOC109728876 (UDP-N-acetylglucosamine transferase subunit ALG14 homolog)
- LOC109729059 (dolichyl-diphosphooligosaccharide--protein glycosyltransferase subunit STT3B)

Protein modification > glycosylation > O-linked glycosylation (14):
Aco002325, Aco006303, Aco011529, Aco012337, Aco013495, Aco020393, Aco021472, Aco022136, Aco026245, Aco026902, LOC109712180, LOC109718095, LOC109718585, LOC109719309

Protein modification > glycosylation > C-linked glycosylation (1):
LOC109712412

Identifier: 18.1
Parent bin: Protein modification
Child terms with annotated genes: Protein modification > glycosylation > N-linked glycosylation (54); Protein modification > glycosylation > O-linked glycosylation (14); Protein modification > glycosylation > C-linked glycosylation (1)
